Exchange and demand reactions in Lysinimicrobium subtropicum NBRC 109396
Subsystem of EMBL GEMs Lysinimicrobium subtropicum NBRC 109396, a genome-scale metabolic model of Lysinimicrobium subtropicum NBRC 109396. It holds 103 reactions.

Boundary reactions, extracellular space, both ways: (S)-Propane-1,2-diol; H2O; H+; 2-Phosphoglycolate; 3,4-Dihydroxybenzoate; L-Alanine; Chloride; Dextrin; L-Arabinose; Acetaldehyde; Phosphate; Ammonium; Adenine; L-Malate; L-Asparagine; L-Cysteine; D-Alanine; L-Glutamine; L-Serine; AMP; Cys-Gly; N-Acetyl-D-glucosamine(anhydrous)N-Acetylmuramic acid; D Arabinose; Fe3+; Ornithine; L-Aspartate; Potassium; L-Proline; Benzaldehyde; Benzoate; Calcium; Catechol; Cellulose (n=4 repeating units); Magnesium; Mn2+; Co2+; Zinc; Succinate; Formate; CMP; CO2; Cu2+; O2; L-Glutamate; Decanoate (n-C10:0); DCMP; Deoxycytidine; Dodecanoate (n-C12:0); DGMP; Deoxyribose; DTMP; Celluose (n=500 repeating units, beta-1,4 glc); Formaldehyde; Fe2+; Fe-enterobactin; Folate; D-Fructose; Fumarate; Sn-Glycero-3-phosphoethanolamine; Glycerophosphoglycerol; Reduced glutathione; D-Glucuronate; Beta-1,3/1,4-glucan (Barley, n=1500, Glc beta1->3,4 Glc); Beta-1,3/1,4-glucan (Barley, n=6, Glc beta1->3,4 Glc); Beta-1,3/1,4-glucan (Barley, n=4, Glc beta1->3,4 Glc); Glycine betaine; Glycerol; Oxidized glutathione; Hydrogen peroxide; Guanine; Hydrogen sulfide; Protoheme; 4-Hydroxyphenylacetate; Hypoxanthine; Hexanoate (n-C6:0); IMP; Myo-Inositol; Alpha L Arabinan; Lactose; Laminaribiose; Maltoheptaose; Melibiose; Nitrite; UMP; Undecaprenyl diphosphate galactose-rhamnose-mannose-abequose-acetyl; Octanoate (n-C8:0); L-Prolinylglycine; Putrescine; Sulfate; Spermidine; D-Ribose; Salmochelin-S4; Sucrose; Thiamin; Thiosulfate; Tetradecenoate (n-C14:1); Uracil; Xylan (4 backbone units, 1 glcur side chain); Xylotriose; D-Xylose; Xylobiose.

Boundary reactions, cytosol, leaves the system: 4-hydroxy-5-methyl-3(2H)-furanone; Siroheme.